Organism: Rhizopus microsporus ATCC 52813. Proteins placed by automatic annotation (unreviewed entries).

Sub-pathway: AMP from adenine
Step 1 of 1: adenine phosphoribosyltransferase (EC 2.4.2.7). Genes: RHIMIDRAFT_287810 (A0A2G4STW0)
  AMP + diphosphate = 5-phospho-alpha-D-ribose 1-diphosphate + adenine [RHEA:16609]

Sub-pathway: AMP from adenosine
Step 1 of 1: adenosine kinase (EC 2.7.1.20). Genes: RHIMIDRAFT_247495 (A0A2G4SJ65)
  adenosine + ATP = AMP + ADP + H(+) [RHEA:20824]

Pathway: AMP biosynthesis via salvage pathway (purine metabolism) in Rhizopus microsporus ATCC 52813.
